GMP biosynthesis via salvage pathway in Streptococcus ictaluri 707-05

Class: Purine metabolism. Proteins placed by automatic annotation (unreviewed entries).

Sub-pathway: GMP from guanine
Step 1 of 1: hypoxanthine phosphoribosyltransferase (EC 2.4.2.8). Genes: hpt (STRIC_0117, G5K0J5)
  GMP + diphosphate = guanine + 5-phospho-alpha-D-ribose 1-diphosphate [RHEA:25424]
  IMP + diphosphate = hypoxanthine + 5-phospho-alpha-D-ribose 1-diphosphate [RHEA:17973]
